One subsystem of EMBL GEMs Arthrobacter globiformis NBRC 12137, a genome-scale metabolic model of Arthrobacter globiformis NBRC 12137: 3 reactions and 4 genes.
The model file names no subsystems; reactions are grouped by the subsystem or pathway that their identifiers have in BiGG, VMH, KEGG or MetaCyc, so a group may be only a fragment of its pathway.

1. D Fructose 1 phosphate D glyceraldehyde 3 phosphate lyase, EC 4.1.2.13
   D-Fructose 1-phosphate <-> Dihydroxyacetone phosphate + D-Glyceraldehyde  (cytosol)
   Genes: ARGLB_RS04365 [WP_003799322_1] or ARGLB_RS09155 [WP_003801436_1]

2. L-rhamnose transport via proton symport
   H+ [extracellular space] + L-Rhamnose [extracellular space] -> H+ [cytosol] + L-Rhamnose [cytosol]
   Genes: ARGLB_RS00685 [WP_003797763_1]

3. D sorbitol dehydrogenase  D fructose producing, EC 1.1.1.15
   Nicotinamide adenine dinucleotide + D-Sorbitol -> D-Fructose + H+ + Nicotinamide adenine dinucleotide - reduced  (cytosol)
   Genes: ARGLB_RS06875 [WP_003800487_1]

Genes: ARGLB_RS04365, ARGLB_RS09155, ARGLB_RS00685, ARGLB_RS06875

Subsystem: Fructose and mannose metabolism